# Citrate cycle (TCA cycle) - Usitatibacter rugosus
KEGG pathway uru00020
Organism: Usitatibacter rugosus (Prokaryotes > Bacteria > Betaproteobacteria > Usitatibacter)
Projected from a reference pathway through KEGG orthologs, so not all of it need apply to this organism.
Class: Metabolism > Carbohydrate metabolism

[Citrate cycle (TCA cycle, Krebs cycle) (module M00009, complete in this genome)]
1. Acetyl-CoA + Oxaloacetate <=> Citrate. Citrate + CoA <=> Acetyl-CoA + H2O + Oxaloacetate (R00351, EC 2.3.3.1, 2.3.3.5). Catalysed by citrate synthase: gltA (DSM104443_01845); 2-methylcitrate synthase: prpC_2 (DSM104443_01834).
2. Citrate <=> Isocitrate. Citrate <=> cis-Aconitate + H2O (R01325, EC 4.2.1.3). Catalysed by aconitate hydratase A / 2-methylisocitrate dehydratase: acn (DSM104443_01822), citB_1 (DSM104443_01827), citB_2 (DSM104443_01830). Then: Isocitrate <=> cis-Aconitate + H2O (R01900, EC 4.2.1.3). Catalysed by aconitate hydratase A / 2-methylisocitrate dehydratase: acn, citB_1, citB_2. Alternatively: Citrate <=> Isocitrate (R01324, EC 4.2.1.3). Catalysed by aconitate hydratase A / 2-methylisocitrate dehydratase: acn, citB_1, citB_2.
3. Isocitrate => 2-Oxoglutarate. Isocitrate + NADP+ <=> Oxalosuccinate + NADPH + H+ (R01899, EC 1.1.1.42). Catalysed by isocitrate dehydrogenase: icd (DSM104443_01340). Then: Oxalosuccinate <=> 2-Oxoglutarate + CO2 (R00268, EC 1.1.1.42). Catalysed by isocitrate dehydrogenase: icd. Alternatively: Isocitrate + NADP+ <=> 2-Oxoglutarate + CO2 + NADPH + H+ (R00267, EC 1.1.1.42). Catalysed by isocitrate dehydrogenase: icd. Alternatively: Isocitrate + NAD+ <=> 2-Oxoglutarate + CO2 + NADH + H+ (R00709, EC 1.1.1.41). Catalysed by isocitrate dehydrogenase (NAD+): hicd_1 (DSM104443_02041), hicd_2 (DSM104443_03319).
4. 2-Oxoglutarate + Enzyme N6-(lipoyl)lysine => [Dihydrolipoyllysine-residue succinyltransferase] S-succinyldihydrolipoyllysine. 2-Oxoglutarate + Thiamin diphosphate <=> 3-Carboxy-1-hydroxypropyl-ThPP + CO2 (R00621, EC 1.2.4.2). Catalysed by 2-oxoglutarate dehydrogenase E1 component: sucA (DSM104443_01846). Then: 3-Carboxy-1-hydroxypropyl-ThPP + Enzyme N6-(lipoyl)lysine <=> [Dihydrolipoyllysine-residue succinyltransferase] S-succinyldihydrolipoyllysine + Thiamin diphosphate (R03316, EC 1.2.4.2). Catalysed by 2-oxoglutarate dehydrogenase E1 component: sucA. Alternatively: 2-Oxoglutarate + Enzyme N6-(lipoyl)lysine <=> [Dihydrolipoyllysine-residue succinyltransferase] S-succinyldihydrolipoyllysine + CO2 (R01700, EC 1.2.4.2). Catalysed by 2-oxoglutarate dehydrogenase E1 component: sucA.
5. [Dihydrolipoyllysine-residue succinyltransferase] S-succinyldihydrolipoyllysine <=> Succinyl-CoA + Enzyme N6-(dihydrolipoyl)lysine. Succinyl-CoA + Enzyme N6-(dihydrolipoyl)lysine <=> CoA + [Dihydrolipoyllysine-residue succinyltransferase] S-succinyldihydrolipoyllysine (R02570, EC 2.3.1.61). Catalysed by 2-oxoglutarate dehydrogenase E2 component (dihydrolipoamide succinyltransferase): sucB (DSM104443_01847).
6. Enzyme N6-(dihydrolipoyl)lysine <=> Enzyme N6-(lipoyl)lysine. Enzyme N6-(dihydrolipoyl)lysine + NAD+ <=> Enzyme N6-(lipoyl)lysine + NADH + H+ (R07618, EC 1.8.1.4). Catalysed by dihydrolipoyl dehydrogenase: sthA_1 (DSM104443_01456), pdhD (DSM104443_01634), lpd (DSM104443_01851).
  Alternative to steps 4-5: 2-Oxoglutarate <=> Succinyl-CoA. 2 Reduced ferredoxin + Succinyl-CoA + CO2 + 2 H+ <=> 2 Oxidized ferredoxin + 2-Oxoglutarate + CoA (R01197, EC 1.2.7.11, 1.2.7.3). Catalysed by 2-oxoglutarate/2-oxoacid ferredoxin oxidoreductase subunit alpha: korA (DSM104443_02012); 2-oxoglutarate/2-oxoacid ferredoxin oxidoreductase subunit beta: DSM104443_02013.
7. Succinyl-CoA <=> Succinate. ATP + Succinate + CoA <=> ADP + Orthophosphate + Succinyl-CoA (R00405, EC 6.2.1.5). Catalysed by succinyl-CoA synthetase alpha subunit: sucD (DSM104443_03536); succinyl-CoA synthetase beta subunit: sucC (DSM104443_03537).
8. Succinate <=> Fumarate. Quinone + Succinate <=> Hydroquinone + Fumarate (R02164, EC 1.3.5.1). Catalysed by succinate dehydrogenase flavoprotein subunit: sdhA (DSM104443_01842); succinate dehydrogenase iron-sulfur subunit: sdhB (DSM104443_01843); succinate dehydrogenase cytochrome b subunit: sdhC (DSM104443_01840); succinate dehydrogenase membrane anchor subunit: sdhD (DSM104443_01841); succinate dehydrogenase flavoprotein subunit: frdA (DSM104443_03884); succinate dehydrogenase iron-sulfur subunit: frdB (DSM104443_03896); succinate dehydrogenase subunit C: DSM104443_03895; succinate dehydrogenase subunit D: DSM104443_03894.
9. Fumarate <=> (S)-Malate. (S)-Malate <=> Fumarate + H2O (R01082, EC 4.2.1.2). Catalysed by fumarate hydratase, class I: fumA (DSM104443_01304); fumarate hydratase subunit alpha: ttdA (DSM104443_03892); fumarate hydratase, class II: fumC (DSM104443_02133).
10. (S)-Malate <=> Oxaloacetate. (S)-Malate + NAD+ <=> Oxaloacetate + NADH + H+ (R00342, EC 1.1.1.37). Catalysed by malate dehydrogenase: mdh_2 (DSM104443_01809).

[Pyruvate oxidation, pyruvate => acetyl-CoA (module M00307, complete in this genome)]
1. Pyruvate + Thiamin diphosphate => 2-(alpha-Hydroxyethyl)thiamine diphosphate. Pyruvate + Thiamin diphosphate <=> 2-(alpha-Hydroxyethyl)thiamine diphosphate + CO2 (R00014, EC 1.2.4.1). Catalysed by pyruvate dehydrogenase E1 component: aceE_1 (DSM104443_01458), aceE_2 (DSM104443_03285).
2. 2-(alpha-Hydroxyethyl)thiamine diphosphate + Enzyme N6-(lipoyl)lysine <=> [Dihydrolipoyllysine-residue acetyltransferase] S-acetyldihydrolipoyllysine + Thiamin diphosphate (R03270, EC 1.2.4.1). Catalysed by pyruvate dehydrogenase E1 component: aceE_1, aceE_2.
3. [Dihydrolipoyllysine-residue acetyltransferase] S-acetyldihydrolipoyllysine <=> Acetyl-CoA + Enzyme N6-(dihydrolipoyl)lysine. Acetyl-CoA + Enzyme N6-(dihydrolipoyl)lysine <=> CoA + [Dihydrolipoyllysine-residue acetyltransferase] S-acetyldihydrolipoyllysine (R02569, EC 2.3.1.12). Catalysed by pyruvate dehydrogenase E2 component (dihydrolipoyllysine-residue acetyltransferase): DSM104443_01457.
  Alternative to steps 1-3: Pyruvate => Acetyl-CoA. Pyruvate + CoA + NAD+ <=> Acetyl-CoA + CO2 + NADH + H+ (R00209, EC 1.2.1.104). Catalysed by pyruvate dehydrogenase E1 component: aceE_1, aceE_2; dihydrolipoyl dehydrogenase: sthA_1, pdhD, lpd; pyruvate dehydrogenase E2 component (dihydrolipoyllysine-residue acetyltransferase): DSM104443_01457. Alternatively: 2 Reduced ferredoxin + Acetyl-CoA + CO2 + 2 H+ <=> 2 Oxidized ferredoxin + Pyruvate + CoA (R01196, EC 1.2.7.11). Catalysed by 2-oxoglutarate/2-oxoacid ferredoxin oxidoreductase subunit alpha: korA; 2-oxoglutarate/2-oxoacid ferredoxin oxidoreductase subunit beta: DSM104443_02013.
4. Enzyme N6-(dihydrolipoyl)lysine <=> Enzyme N6-(lipoyl)lysine. Reaction R07618 (sthA_1, pdhD, lpd), as in step 6 of module M00009.

[Further reactions]
  Oxaloacetate => Phosphoenolpyruvate. GTP + Oxaloacetate <=> GDP + Phosphoenolpyruvate + CO2 (R00431, EC 4.1.1.32). Catalysed by phosphoenolpyruvate carboxykinase (GTP): pckG (DSM104443_03363).
  Oxaloacetate => Phosphoenolpyruvate. ITP + Oxaloacetate <=> IDP + Phosphoenolpyruvate + CO2 (R00726, EC 4.1.1.32). Catalysed by phosphoenolpyruvate carboxykinase (GTP): pckG.

[Modules complete in this genome]
  Citrate cycle, first carbon oxidation, oxaloacetate => 2-oxoglutarate (M00010)
  Citrate cycle, second carbon oxidation, 2-oxoglutarate => oxaloacetate (M00011)
  Citrate cycle (TCA cycle, Krebs cycle) (M00009)
  Pyruvate oxidation, pyruvate => acetyl-CoA (M00307)
  Methylcitrate cycle (M00982)
